Pathway: Tryptophan metabolism - Aquiluna sp. KACHI24
KEGG pathway aqk00380
Organism: Aquiluna sp. KACHI24 (Prokaryotes > Bacteria > Actinomycetota > Aquiluna)
Projected from a reference pathway through KEGG orthologs, so not all of it need apply to this organism.
Only part of this genome's gene assignments is listed here.
Class: Metabolism > Amino acid metabolism

[Reactions]
L-Tryptophan => L-Formylkynurenine. L-Tryptophan + Oxygen <=> L-Formylkynurenine (R00678, EC 1.13.11.11). Catalysed by tryptophan 2,3-dioxygenase: kynA (AKACHI_02340).
3-Hydroxy-L-kynurenine => 3-Hydroxyanthranilate. 3-Hydroxy-L-kynurenine + H2O <=> 3-Hydroxyanthranilate + L-Alanine (R02668, EC 3.7.1.3). Catalysed by kynureninase: kynU (AKACHI_02360).
3-Hydroxyanthranilate => Cinnavalininate. 2 3-Hydroxyanthranilate + 4 Oxygen <=> Cinnavalininate + 2 Superoxide + 2 Hydrogen peroxide + 2 H+ (R02670, EC 1.11.1.21). Catalysed by catalase-peroxidase: katG (AKACHI_11130).
Indole-3-acetaldehyde => Indole-3-acetate. Indole-3-acetaldehyde + NAD+ + H2O <=> Indole-3-acetate + NADH + H+ (R02678, EC 1.2.1.3). Catalysed by aldehyde dehydrogenase (NAD+): AKACHI_00980.
L-Formylkynurenine => Formylanthranilate. L-Formylkynurenine + H2O <=> Formylanthranilate + L-Alanine (R03936, EC 3.7.1.3). Catalysed by kynureninase: kynU.
L-Kynurenine => Anthranilate. L-Kynurenine + H2O <=> Anthranilate + L-Alanine (R00987, EC 3.7.1.3). Catalysed by kynureninase: kynU.
2-Oxoadipate => Glutaryl-CoA. 2-Oxoadipate + CoA + NAD+ <=> Glutaryl-CoA + CO2 + NADH + H+ (R01933, EC 1.2.1.-). Catalysed by dihydrolipoyl dehydrogenase: pdhD (AKACHI_06950).
5-Hydroxyindoleacetaldehyde => 5-Hydroxyindoleacetate. 5-Hydroxyindoleacetaldehyde + NAD+ + H2O <=> 5-Hydroxyindoleacetate + H+ + NADH (R04903, EC 1.2.1.3). Catalysed by aldehyde dehydrogenase (NAD+): AKACHI_00980.
